One subsystem of phaeogem Laminaria digitata MALE, a genome-scale metabolic model of Laminaria digitata: 5 reactions and 95 genes.

1. dCTP aminohydrolase
   H+ + H2O + dCTP → ammonium + dUTP  (cytosol)
   Genes: (L_digitata_M_contig119928_1_1 and L_digitata_M_contig104748_1_1) or (L_digitata_M_contig147933_2_1)

2. nucleotide diphosphatase
   dUTP + H2O → H+ + dUMP + diphosphate  (cytosol)
   Genes: (L_digitata_M_contig29875_1_1) or (L_digitata_M_contig28095_1_1) or (L_digitata_M_contig3498_1_1) or (L_digitata_M_contig5137_1_1) or (L_digitata_M_contig33664_1_1) or (L_digitata_M_contig10974_4_1) or (L_digitata_M_contig17432_2_1) or (L_digitata_M_contig4605_3_1) or (L_digitata_M_contig6395_6_1) or (L_digitata_M_contig31923_1_1) or (L_digitata_M_contig57164_1_1) or (L_digitata_M_contig8157_2_2) or (L_digitata_M_contig48485_1_1) or (L_digitata_M_contig101994_1_1 and L_digitata_M_contig120599_2_1) or (L_digitata_M_contig8662_1_1 and L_digitata_M_contig13065_1_1 and L_digitata_M_contig65859_1_1 and L_digitata_M_contig8662_3_1) or (L_digitata_M_contig31923_1_1 and L_digitata_M_contig38480_1_1) or (L_digitata_M_contig24283_1_1) or (L_digitata_M_contig8662_1_1 and L_digitata_M_contig65859_1_1) or (L_digitata_M_contig38480_1_1) or (L_digitata_M_contig13065_1_1) or (L_digitata_M_contig104839_2_1) or (L_digitata_M_contig10913_2_1) or (L_digitata_M_contig112073_1_1) or (L_digitata_M_contig121670_1_1 and L_digitata_M_contig104239_1_1) or (L_digitata_M_contig43787_1_1) or (L_digitata_M_contig24283_1_1 and L_digitata_M_contig18805_1_1) or (L_digitata_M_contig57164_1_1 and L_digitata_M_contig10974_4_1) or (L_digitata_M_contig2936_1_1) or (L_digitata_M_contig10913_2_1 and L_digitata_M_contig11256_1_2) or (L_digitata_M_contig65859_1_1) or (L_digitata_M_contig11256_1_2) or (L_digitata_M_contig8662_3_1) or (L_digitata_M_contig8662_1_1) or (L_digitata_M_contig4250_1_1 and L_digitata_M_contig13044_1_1) or (L_digitata_M_contig104239_1_1) or (L_digitata_M_contig8157_2_2 and L_digitata_M_contig118811_2_1 and L_digitata_M_contig151728_1_1) or (L_digitata_M_contig36864_1_1) or (L_digitata_M_contig121670_1_1) or (L_digitata_M_contig4539_1_1) or (L_digitata_M_contig5137_4_1) or (L_digitata_M_contig125867_2_1)

3. 5,10-Methylenetetrahydrofolate:dUMP C-methyltransferase
   a 5,10-methylenetetrahydrofolate + dUMP → a 7,8-dihydrofolate + dTMP  (cytosol)
   Genes: (L_digitata_M_contig6995_1_1) or (L_digitata_M_contig2194_1_1) or (L_digitata_M_contig109558_1_1 and L_digitata_M_contig88726_2_1) or (L_digitata_M_contig135226_1_1) or (L_digitata_M_contig1798_1_1) or (L_digitata_M_contig6995_1_1 and L_digitata_M_contig59046_1_1 and L_digitata_M_contig42544_1_1) or (L_digitata_M_contig59046_1_1 and L_digitata_M_contig42544_1_1) or (L_digitata_M_contig75653_1_1) or (L_digitata_M_contig42544_1_1) or (L_digitata_M_contig59046_1_1)

4. ATP:dTMP phosphotransferase
   ATP + dTMP → ADP + dTDP  (cytosol)
   Genes: (L_digitata_M_contig2139_6_2) or (L_digitata_M_contig1165_3_3) or (L_digitata_M_contig99209_1_1) or (L_digitata_M_contig1165_3_3 and L_digitata_M_contig78737_1_1) or (L_digitata_M_contig131683_1_1) or (L_digitata_M_contig85368_2_1 and L_digitata_M_contig131683_1_1)

5. nucleoside diphosphate kinase
   ATP + dTDP → dTTP + ADP  (cytosol)
   Genes: (L_digitata_M_contig4946_2_1) or (L_digitata_M_contig378_4_1) or (L_digitata_M_contig10315_4_1) or (L_digitata_M_contig2917_2_1) or (L_digitata_M_contig56096_1_1 and L_digitata_M_contig37966_2_1) or (L_digitata_M_contig9564_1_1) or (L_digitata_M_contig43807_1_1) or (L_digitata_M_contig4601_1_1) or (L_digitata_M_contig33787_1_1) or (L_digitata_M_contig8842_1_1) or (L_digitata_M_contig15994_1_1) or (L_digitata_M_contig102862_1_1 and L_digitata_M_contig20265_2_1 and L_digitata_M_contig35059_1_1) or (L_digitata_M_contig73202_1_1) or (L_digitata_M_contig35059_1_1) or (L_digitata_M_contig57591_1_1) or (L_digitata_M_contig58226_1_1 and L_digitata_M_contig2917_2_1) or (L_digitata_M_contig16979_5_1) or (L_digitata_M_contig91_1_1) or (L_digitata_M_contig16979_4_1) or (L_digitata_M_contig41281_1_1 and L_digitata_M_contig125917_1_1) or (L_digitata_M_contig4894_1_2) or (L_digitata_M_contig15884_3_1) or (L_digitata_M_contig9564_1_1 and L_digitata_M_contig4894_1_2) or (L_digitata_M_contig20265_2_1 and L_digitata_M_contig35059_1_1) or (L_digitata_M_contig31531_1_1) or (L_digitata_M_contig99209_1_1) or (L_digitata_M_contig58226_1_1) or (L_digitata_M_contig20265_2_1) or (L_digitata_M_contig41281_1_1) or (L_digitata_M_contig15884_1_1) or (L_digitata_M_contig102862_1_1) or (L_digitata_M_contig8460_1_1) or (L_digitata_M_contig73202_1_1 and L_digitata_M_contig9564_1_1 and L_digitata_M_contig4894_1_2) or (L_digitata_M_contig24268_1_1 and L_digitata_M_contig123445_1_1 and L_digitata_M_contig13218_1_1) or (L_digitata_M_contig37966_2_1) or (L_digitata_M_contig117826_2_1) or (L_digitata_M_contig41281_1_1 and L_digitata_M_contig31531_1_1 and L_digitata_M_contig125917_1_1 and L_digitata_M_contig24268_1_1 and L_digitata_M_contig13218_1_1 and L_digitata_M_contig123445_1_1) or (L_digitata_M_contig15884_1_1 and L_digitata_M_contig60195_1_1 and L_digitata_M_contig115691_1_1) or (L_digitata_M_contig60260_1_1 and L_digitata_M_contig93001_1_1) or (L_digitata_M_contig115691_1_1 and L_digitata_M_contig15884_1_1) or (L_digitata_M_contig13218_1_1 and L_digitata_M_contig24268_1_1) or (L_digitata_M_contig120080_1_2) or (L_digitata_M_contig51331_1_1) or (L_digitata_M_contig140040_1_1)

Subsystem: pyrimidine deoxyribonucleotides de novo biosynthesis II